Target: A6JUS1
Organism: Rattus norvegicus (translated from human by orthology)
Evidence: text mining, prediction, high-throughput screens or automatic expansion of pathway diagrams; not curated as such by hand
Identifier: A6JUS1

Text-mined or predicted regulation:
- A6JUS1 induces transcription of A6JUS1 [ExTRI; PMID 11095750, 11741889, 17020760, 23744056]
- A6IS23 represses transcription of A6JUS1 [GEREDB; PMID 19631204]
- A6K6Z2 induces transcription of A6JUS1 [ExTRI; PMID 18388864]
- Foxa1 regulates transcription of A6JUS1 [PAZAR, DoRothEA confidence D; PMID 21572391]
- Tal1 induces transcription of A6JUS1 [GEREDB; PMID 20511544]
- Transcription factors without a cited paper, each regulates transcription of A6JUS1: A0A8I5ZMQ8, A6IHU9, E2f4, Esr1, Ets1, Gata2, Gata3, Hnf4a, Mitf, Tfap2c [PAZAR, DoRothEA confidence D]; A0A8I6AEB9 [ReMap, DoRothEA confidence D]